23S rRNA modification in Orientia tsutsugamushi Ikeda

Genome GCF_000010205.1 (Alphaproteobacteria); 1 of 12 orthologous groups present.

- RluA, 23S rRNA- or tRNA-specific pseudouridine synthase RluA (COG0564; EC 5.4.99.28;EC 5.4.99.29): OTT_RS09005 (WP_012462269.1, 312 aa)
Not found in this genome: RlmE (COG0293), RlmF (COG3129), RlmH (COG1576), RlmJ (COG2961), RlmK (COG1092), RlmL (COG0116), RlmM (COG2933), RlmN (COG0820), RlhA (COG0826), MrnC (COG1939), YhaM (COG3481)
